Protein translocation > nucleus > nucleocytoplasmic transport > cargo receptor activities > export karyopherin (XPO7)
Durio zibethinus, MapMan bin assignment (PLAZA 5.0)

Identifier: 23.5.1.2.14
Parent bin: Protein translocation > nucleus > nucleocytoplasmic transport > cargo receptor activities

Genes assigned to this bin (2):
- Duzib128G2024
- Duzib114G0344
